A KEGG organism pathway
Organism: Marivita sp. tig00000067 (Prokaryotes > Bacteria > Alphaproteobacteria > Marivita)
The steps and any description are KEGG's general ones. This genome's genes are matched to them by orthology.

Reaction sequence 1:
1) D-Galactonate => 2-Dehydro-3-deoxy-D-galactonate. D-Galactonate <=> 2-Dehydro-3-deoxy-D-galactonate + H2O (R03033, EC 4.2.1.140). Catalysed by gluconate/galactonate dehydratase: ACMVPR_02610.
2) 2-Dehydro-3-deoxy-D-galactonate => 2-Dehydro-3-deoxy-6-phospho-D-galactonate. ATP + 2-Dehydro-3-deoxy-D-galactonate <=> ADP + 2-Dehydro-3-deoxy-6-phospho-D-galactonate (R03387, EC 2.7.1.58). Catalysed by 2-dehydro-3-deoxygalactonokinase: ACMVPR_06365.
3) 2-Dehydro-3-deoxy-6-phospho-D-galactonate => D-Glyceraldehyde 3-phosphate. 2-Dehydro-3-deoxy-6-phospho-D-galactonate <=> Pyruvate + D-Glyceraldehyde 3-phosphate (R01064, EC 4.1.2.21). Catalysed by 2-dehydro-3-deoxyphosphogalactonate aldolase: ACMVPR_06360.
4) D-Glyceraldehyde 3-phosphate => 3-Phospho-D-glyceroyl phosphate. D-Glyceraldehyde 3-phosphate + Orthophosphate + NAD+ <=> 3-Phospho-D-glyceroyl phosphate + NADH + H+ (R01061, EC 1.2.1.12). Catalysed by glyceraldehyde 3-phosphate dehydrogenase (phosphorylating): ACMVPR_00760, gap (ACMVPR_06200), gap (ACMVPR_06230).
5) 3-Phospho-D-glyceroyl phosphate => 3-Phospho-D-glycerate. ATP + 3-Phospho-D-glycerate <=> ADP + 3-Phospho-D-glyceroyl phosphate (R01512, EC 2.7.2.3). Catalysed by phosphoglycerate kinase: ACMVPR_04085.

Reaction sequence 2 (genes listed for only part of it):
1) D-Galactose <=> alpha-D-Galactose (R10619, EC 5.1.3.3). Catalysed by aldose 1-epimerase: ACMVPR_18665.
2) alpha-D-Galactose => alpha-D-Galactose 1-phosphate. Reaction R01092. No gene is listed for this step.
3) alpha-D-Galactose 1-phosphate + UDP-glucose <=> UDP-alpha-D-galactose + D-Glucose 1-phosphate. Reaction R00955. No gene is listed for this step.
4) UDP-alpha-D-galactose <=> UDP-glucose. UDP-glucose <=> UDP-alpha-D-galactose (R00291, EC 5.1.3.2). Catalysed by UDP-glucose 4-epimerase: galE (ACMVPR_18110).

Further reactions:
  Galactitol => D-Tagatose. Galactitol + NAD+ <=> D-Tagatose + NADH + H+ (R02928, EC 1.1.1.16). Catalysed by galactitol 2-dehydrogenase / sorbitol dehydrogenase: ACMVPR_12900.
  D-Galactose => D-Galactono-1,4-lactone. D-Galactose + NAD+ <=> D-Galactono-1,4-lactone + NADH + H+ (R01094, EC 1.1.1.48). Catalysed by galactose dehydrogenase: ACMVPR_06370.
  D-Galactose => D-Galactono-1,4-lactone. D-Galactose + NADP+ <=> D-Galactono-1,4-lactone + NADPH + H+ (R01097, EC 1.1.1.120, 1.1.1.48). Catalysed by galactose dehydrogenase: ACMVPR_06370.
  alpha-D-Glucose <=> alpha-D-Glucose 6-phosphate. ATP + alpha-D-Glucose <=> ADP + alpha-D-Glucose 6-phosphate (R01786, EC 2.7.1.2). Catalysed by glucokinase: ACMVPR_06345.
  Galactan => D-Galactose. Galactan + H2O <=> D-Galactose + Galactan (R01105, EC 3.2.1.23). Catalysed by beta-galactosidase: ACMVPR_06350.
  alpha-D-Galactosyl-(1->3)-1D-myo-inositol <=> D-Galactose + myo-Inositol. alpha-D-Galactosyl-(1->3)-1D-myo-inositol + H2O <=> myo-Inositol + D-Galactose (R01194, EC 3.2.1.22). Catalysed by alpha-galactosidase: ACMVPR_06375.
  Raffinose => Sucrose. Raffinose + H2O <=> D-Galactose + Sucrose (R01103, EC 3.2.1.22). Catalysed by alpha-galactosidase: ACMVPR_06375.
  Sucrose => D-Glucose + D-Fructose. Sucrose + H2O <=> D-Fructose + D-Glucose (R00801, EC 3.2.1.20). Catalysed by alpha-glucosidase: ACMVPR_06315.
  Melibiose => D-Galactose + D-Glucose. Melibiose + H2O <=> D-Galactose + D-Glucose (R01101, EC 3.2.1.22). Catalysed by alpha-galactosidase: ACMVPR_06375.
  Stachyose => D-Galactose + Raffinose. Stachyose + H2O <=> Raffinose + D-Galactose (R03634, EC 3.2.1.22). Catalysed by alpha-galactosidase: ACMVPR_06375.
  D-Gal alpha 1->6D-Gal alpha 1->6D-Glucose => Melibiose + D-Galactose. D-Gal alpha 1->6D-Gal alpha 1->6D-Glucose + H2O <=> D-Galactose + Melibiose (R05549, EC 3.2.1.22). Catalysed by alpha-galactosidase: ACMVPR_06375.
  D-Glucose 1-phosphate <=> UDP-glucose. UTP + D-Glucose 1-phosphate <=> Diphosphate + UDP-glucose (R00289, EC 2.7.7.9). Catalysed by UTP--glucose-1-phosphate uridylyltransferase: ACMVPR_08680, ACMVPR_16650, galU (ACMVPR_19175).
  D-Glucose 1-phosphate <=> alpha-D-Glucose 6-phosphate (R00959, EC 5.4.2.2). Catalysed by phosphoglucomutase: ACMVPR_20400.
  3-beta-D-Galactosyl-sn-glycerol <=> Glycerol + D-Galactose. 3-beta-D-Galactosyl-sn-glycerol + H2O <=> D-Galactose + Glycerol (R01104, EC 3.2.1.22). Catalysed by alpha-galactosidase: ACMVPR_06375.
  Epimelibiose <=> D-Mannose + D-Galactose. Epimelibiose + H2O <=> D-Mannose + D-Galactose (R01329, EC 3.2.1.22). Catalysed by alpha-galactosidase: ACMVPR_06375.
  Melibiitol <=> D-Sorbitol + D-Galactose. Melibiitol + H2O <=> D-Sorbitol + D-Galactose (R02926, EC 3.2.1.22). Catalysed by alpha-galactosidase: ACMVPR_06375.

Name of this pathway: Galactose metabolism - Marivita sp. tig00000067
KEGG pathway matg00052
Class: Metabolism > Carbohydrate metabolism
